EMBL GEMs Pseudonocardia dioxanivorans CB1190, a genome-scale metabolic model of Pseudonocardia dioxanivorans CB1190: subsystems with one or two reactions
The model file names no subsystems; reactions are grouped by the subsystem or pathway that their identifiers have in BiGG, VMH, KEGG or MetaCyc, so a group may be only a fragment of its pathway.

Benzoate degradation
1. 3-oxoadipyl-CoA thiolase (3OXCOAT), EC 2.3.1.174
   Coenzyme A + 3-Oxoadipyl-CoA => Acetyl-CoA + Succinyl-CoA  (cytosol)
   Genes: WP_013672977.1 or WP_013678140.1

Aminosugars metabolism
1. Phosphoacetylglucosamine mutase (ACGAMPM), EC 5.4.2.3
   N-Acetyl-D-glucosamine 6-phosphate <=> N-Acetyl-D-glucosamine 1-phosphate  (cytosol)
   Genes: WP_013677414.1

Nucleotides and nucleic acids
1. Deoxycytidine kinase (ADADir), EC 2.7.1.145, 2.7.1.213, 2.7.1.74
   ATP + Deoxycytidine => ADP + DCMP + H+  (cytosol)

Nucleotide Metabolism
1. Adenylate kinase (Inorganic triphosphate) (ADK2), EC 2.7.4.3
   AMP + Inorganic triphosphate <=> ADP + Diphosphate  (cytosol)
   Genes: WP_083845299.1
2. CTP synthase  NH3 (CTPS1), EC 6.3.4.2
   ATP + Ammonium + UTP => ADP + CTP + 2 H+ + Phosphate  (cytosol)
   Genes: WP_013675903.1

Purine synthesis
1. Adenosine kinase (ADNK3)
   Adenosine + GTP => AMP + GDP + H+  (cytosol)
   Genes: WP_086002816.1
2. Adenosine kinase (ADNK4)
   Adenosine + DGTP => AMP + DGDP + H+  (cytosol)
   Genes: WP_086002816.1

Transport of unknown mechanism
1. Acetamide transport, extracellular (ADtr)
   Acetamide [extracellular space] <=> Acetamide [cytosol]

Thiamine metabolism
1. 4 amino 5 hydroxymethyl 2 methylpyrimidine synthetase (AHMMPS)
   5-amino-1-(5-phospho-D-ribosyl)imidazole + 2 H+ => 4-Amino-5-hydroxymethyl-2-methylpyrimidine + Glycolaldehyde + Phosphate  (cytosol)
   Genes: WP_013678160.1

IMP Biosynthesis
1. Phosphoribosylaminoimidazole carboxylase (AIRCr), EC 4.1.1.21
   5-amino-1-(5-phospho-D-ribosyl)imidazole + CO2 <=> 5-amino-1-(5-phospho-D-ribosyl)imidazole-4-carboxylate + H+  (cytosol)
   Genes: (WP_013677244.1 and WP_013677281.1) or (WP_013677281.1 and WP_041762449.1)

Glycerolipid metabolism
1. Alcohol dehydrogenase  glycerol  NADP (ALCD19y), EC 1.1.1.72
   D-Glyceraldehyde + H+ + Nicotinamide adenine dinucleotide phosphate - reduced => Glycerol + Nicotinamide adenine dinucleotide phosphate  (cytosol)
   Genes: WP_013676158.1
2. D-Glyceraldehyde dehydrogenase (GLYALDDr), EC 1.2.1.3
   D-Glyceraldehyde + H2O + Nicotinamide adenine dinucleotide => (R)-Glycerate + 2 H+ + Nicotinamide adenine dinucleotide - reduced  (cytosol)
   Genes: WP_013675100.1

1 2 Propanediol Catabolism
1. Alcohol dehydrogenase Propanal (ALCD3ir), EC 1.1.1.202
   H+ + Nicotinamide adenine dinucleotide - reduced + Propanal <=> Nicotinamide adenine dinucleotide + 1-Propanol  (cytosol)
   Genes: WP_013675146.1 or WP_013676509.1
2. Methylmalonate-semialdehyde dehydrogenase (propanol) (MMSAD2), EC 1.2.1.87
   Coenzyme A + Nicotinamide adenine dinucleotide + Propanal <=> H+ + Nicotinamide adenine dinucleotide - reduced + Propanoyl-CoA  (cytosol)
   Genes: WP_013675851.1

Ubiquinone Biosynthesis
1. S-adenosylmethione:2-demthylmenaquinone methyltransferase (menaquinone 8) (AMMQT8)
   2-Demethylmenaquinone 8 + S-Adenosyl-L-methionine + H+ => S-Adenosyl-L-homocysteine + Menaquinol 8  (cytosol)
   Genes: WP_013677600.1

Alternate Carbon and Nitrogen source, Amines and Polyamines Metabolism
1. Betaine-aldehyde dehydrogenase (BETALDHy), EC 1.2.1.8
   Betaine aldehyde + H2O + Nicotinamide adenine dinucleotide phosphate => Glycine betaine + 2 H+ + Nicotinamide adenine dinucleotide phosphate - reduced  (cytosol)
   Genes: WP_013675100.1

Methanogenesis
1. CODH2r
   H2O + 2 Ferredoxin (oxidized) 2[4Fe-4S] + Carbon monoxide => CO2 + 2 H+ + 2 Ferredoxin (reduced) 2[4Fe-4S]  (cytosol)
   Genes: WP_013674783.1 and WP_013674785.1 and WP_041759621.1

Folate biosynthesis
1. Dihydroneopterin aldolase (DHNPA_1)
   Dihydroneopterin => Glycolaldehyde + 2 Amino 4 hydroxy 6 hydroxymethyl 7 8 dihydropteridine  (cytosol)

UTP/CTP de novo Synthesis
1. DHORD3, EC 1.3.3.1
   (S)-Dihydroorotate + Menaquinone 6 <=> Orotate + Menaquinol 6  (cytosol)
   Genes: WP_013672743.1

Phenylacetyl-CoA pathway
1. 1,2-Dihydroxy-1,2-dihydrophenylacetyl-CoA Hydratase/Isomerase/Ketothiolase complex (DHPACCOAHIT)
   Coenzyme A + 2 H2O + 1,2-Dihydroxy-1,2-dihydrophenylacetyl-CoA => (3S)-3-Hydroxyadipyl-CoA + Acetyl-CoA + H+ + H2  (cytosol)
   Genes: (WP_013672708.1 and WP_013672977.1 and WP_013674822.1) or (WP_013672977.1 and WP_013674631.1 and WP_013674822.1)

Riboflavin metabolism
1. GTP cyclohydrolase II (GTPCII)
   GTP + 3 H2O => Formate + 2 H+ + Diphosphate + 2 5 Diamino 6 hydroxy 4 5 phosphoribosylamino pyrimidine  (cytosol)
   Genes: WP_013673543.1 or WP_013675537.1
2. Diaminohydroxyphosphoribosylaminopyrimidine deaminase (DHPPDA)
   H+ + H2O + 2 5 Diamino 6 hydroxy 4 5 phosphoribosylamino pyrimidine => 5-Amino-6-(5'-phosphoribosylamino)uracil + Ammonium  (cytosol)
   Genes: WP_013675539.1

Wood Ljungadhl Pathway
1. Formate Dehydrogenase(Ferredoxin dependent) (FDH7)
   CO2 + H+ + Ferredoxin (reduced form 4:2) => Formate + Ferredoxin (oxidized form 4:2)  (cytosol)
   Genes: WP_013675409.1
2. 5,10-methylenetetrahydrofolate reductase (Ferredoxin) Electron bifurcating (MTHFR5)
   H+ + 5,10-Methylenetetrahydrofolate + 2 Nicotinamide adenine dinucleotide - reduced + Ferredoxin (oxidized form 4:2) <=> 5-Methyltetrahydrofolate + 2 Nicotinamide adenine dinucleotide + Ferredoxin (reduced form 4:2)  (cytosol)
   Genes: WP_013674260.1 and WP_013674261.1

Photosynthesis
1. Ferredoxin---NADP+ reductase (FNOR), EC 1.18.1.2
   H+ + Nicotinamide adenine dinucleotide phosphate + 2 Reduced ferredoxin <=> Nicotinamide adenine dinucleotide phosphate - reduced + 2 Oxidized ferredoxin  (cytosol)
2. Mehler reaction (MEHLER), EC 1.6.3.2
   H+ + Nicotinamide adenine dinucleotide phosphate - reduced + 0.5 O2 => H2O + Nicotinamide adenine dinucleotide phosphate  (cytosol)
   Genes: WP_013674198.1 or WP_013675210.1

Respiratory chain
1. FRDO, EC 1.18.1.2
   Nicotinamide adenine dinucleotide phosphate + Reduced ferredoxin <=> H+ + Nicotinamide adenine dinucleotide phosphate - reduced + Oxidized ferredoxin  (cytosol)
   Genes: WP_013677579.1 and WP_013677580.1
2. LDH D1 (LDH_D1)
   D-Lactate + Menaquinone 6 => Pyruvate + Menaquinol 6  (cytosol)
   Genes: WP_013676999.1

One carbon pool by folate
1. Glycine cleavage complex (GCCb), EC 2.1.2.10
   5,6,7,8-Tetrahydrofolate + S Aminomethyldihydrolipoylprotein => 5,10-Methylenetetrahydrofolate + Ammonium + Dihydrolipolprotein  (cytosol)
   Genes: WP_013674679.1

Calvin cycle/Pentose phosphate pathway
1. Glyoxalase I; Ni-dependent (GLYOX_1), EC 4.4.1.5
   (R)-S-Lactoylglutathione <=> Reduced glutathione + Methylglyoxal  (cytosol)
   Genes: WP_083845158.1
2. Phosphoribulokinase (PRUK), EC 2.7.1.19
   ATP + D-Ribulose 5-phosphate => ADP + H+ + D-Ribulose 1,5-bisphosphate  (cytosol)
   Genes: WP_013678232.1

Glutathione metabolism
1. Glutathione peridoxase (GTHPi), EC 1.11.1.9
   2 Reduced glutathione + Hydrogen peroxide => Oxidized glutathione + 2 H2O  (cytosol)
   Genes: WP_013677252.1
2. 5-Oxoproline amidohydrolase (ATP-hydrolysing) (ir) (OPAH), EC 3.5.2.9
   ATP + 2 H2O + 5-Oxoproline => ADP + L-Glutamate + H+ + Phosphate  (cytosol)
   Genes: WP_013675076.1 or WP_013675648.1

Terpenoid backbone biosynthesis
1. Hydroxymethylglutaryl-CoA lyase (HMGL), EC 4.1.3.4
   Hydroxymethylglutaryl CoA => Acetoacetate + Acetyl-CoA  (cytosol)
   Genes: WP_013677298.1 or WP_083845241.1

Energy Metabolism
1. Ferredoxin NADPH linked hydrogenase (HYDFDN2r)
   2 H2 + Nicotinamide adenine dinucleotide phosphate + Ferredoxin (oxidized form 4:2) <=> 3 H+ + Nicotinamide adenine dinucleotide phosphate - reduced + Ferredoxin (reduced form 4:2)  (cytosol)
2. NADH dehydrogenase (NADHDH)
   3 H+ [cytosol] + Nicotinamide adenine dinucleotide - reduced [cytosol] + Ubiquinone [cytosol] => Nicotinamide adenine dinucleotide [cytosol] + 2 H+ [extracellular space] + Ubiquinol [cytosol]
   Genes: WP_013675408.1

Channel-type facilitator
1. Potassium transport out via proton antiport (Kt3r)
   Potassium [cytosol] + H+ [extracellular space] => H+ [cytosol] + Potassium [extracellular space]
   Genes: WP_013673024.1 or WP_013676835.1 or WP_041759983.1 or WP_041759984.1 or WP_041762221.1 or WP_083845478.1
2. Nitrite transport, extracellular (NARK)
   Nitrite [cytosol] => Nitrite [extracellular space]
   Genes: WP_013673278.1

Laminarine Metabolism
1. Laminarinase (extracellular) (LMNe)
   14 H2O + Laminarin (n=30 repeat units, beta -1,3 glc) => 15 Laminaribiose  (extracellular space)
   Genes: WP_083845317.1

Starch and sucrose metabolism
1. Alpha glucosidase (MALT), EC 3.2.1.20
   H2O + Maltose => 2 D-Glucose  (cytosol)
   Genes: WP_013676860.1
2. Maltose phosphorylase (MPL), EC 2.4.1.8
   Maltose + Phosphate => D-Glucose + Beta D Glucose 1 phosphate  (cytosol)
   Genes: WP_013675263.1

Fructose and mannose metabolism
1. Mannose 1 phosphate guanylyltransferase (MAN1PT), EC 2.7.7.13
   GTP + H+ + D-Mannose 1-phosphate => GDP-D-mannose + Diphosphate  (cytosol)
   Genes: WP_013677254.1
2. D sorbitol dehydrogenase  D fructose producing (SBTD_D2), EC 1.1.1.15
   Nicotinamide adenine dinucleotide + D-Sorbitol => D-Fructose + H+ + Nicotinamide adenine dinucleotide - reduced  (cytosol)
   Genes: WP_083845159.1 or WP_083845239.1

Inositol phosphate metabolism
1. Myo Inositol 1 phosphate synthase (MI1PS), EC 5.5.1.4
   D-Glucose 6-phosphate => 1D-myo-Inositol 1-phosphate  (cytosol)
   Genes: WP_013676557.1 or WP_013678634.1

Inositol Metabolism
1. Methylmalonate-semialdehyde dehydrogenase (malonic semialdehyde) (MMSAD3), EC 1.2.1.27
   Coenzyme A + Malonate semialdehyde + Nicotinamide adenine dinucleotide => Acetyl-CoA + CO2 + Nicotinamide adenine dinucleotide - reduced  (cytosol)
   Genes: WP_013675851.1

Sugar Metabolism
1. MOTS
   Maltoheptaose => Maltooligosyltrehalose  (cytosol)
   Genes: WP_013675003.1
2. MOTH
   H2O + Maltooligosyltrehalose => Maltopentaose + Trehalose  (cytosol)
   Genes: WP_013675002.1

Nicotinate and nicotinamide metabolism
1. NAPRTase (NAPRT), EC 2.4.2.11
   H+ + Nicotinate + 5-Phospho-alpha-D-ribose 1-diphosphate => Nicotinate D-ribonucleotide + Diphosphate  (cytosol)
   Genes: WP_013673679.1

Other
1. Ammomnium proton dissociation (NH3c)
   H+ + Ammonia <=> Ammonium  (cytosol)
   Genes: none (spontaneous)

Biomass and maintenance functions
1. Nucleoside-triphosphatase (ATP) (NTP1), EC 3.6.4.9
   ATP + H2O => ADP + H+ + Phosphate  (cytosol)
   Genes: WP_013677205.1 or WP_013677737.1 or WP_013678525.1
2. ATP maintenance requirement (ATPM), EC 3.6.1.15, 3.6.1.3, 3.6.1.5
   ATP + H2O => ADP + H+ + Phosphate  (cytosol)
   Genes: none (spontaneous)

Gluconeogenesis
1. Pyruvate dehydrogenase (lipoamide) (PDHa), EC 1.2.4.1
   H+ + Pyruvate + Lipoamide => CO2 + S-Acetyldihydrolipoamide  (cytosol)
   Genes: WP_013675419.1 or WP_013676014.1 or (WP_013675197.1 and WP_013678579.1)
2. Pyruvate dehydrogenase (dihydrolipoamide) reversible (PDHbr), EC 2.3.1.12
   Coenzyme A + S-Acetyldihydrolipoamide <=> Acetyl-CoA + Dihydrolipoamide  (cytosol)
   Genes: WP_013675199.1 or WP_013677016.1

Phenylalanine metabolism
1. Phenylacetyl-CoA oxygenase/reductase (PHACOAOR)
   H2 + O2 + Phenylacetyl-CoA => 1,2-Dihydroxy-1,2-dihydrophenylacetyl-CoA  (cytosol)
   Genes: WP_013674825.1 and WP_013674827.1 and WP_013674828.1 and WP_013674829.1 and WP_049803671.1

Respiration
1. Polyphosphate kinase (PPK2r)
   ATP + Diphosphate => ADP + Inorganic triphosphate  (cytosol)
   Genes: WP_013674001.1 or WP_013676341.1
2. Polyphosphate kinase (PPKr)
   ATP + Phosphate => ADP + Diphosphate  (cytosol)
   Genes: WP_013676341.1

CoA Biosynthesis
1. 4'-Phosphopantothenate:L-cysteine ligase (PPNCL3), EC 6.3.2.5
   D-4'-Phosphopantothenate + ATP + L-Cysteine => N-((R)-4-Phosphopantothenoyl)-L-cysteine + AMP + H+ + Diphosphate  (cytosol)
   Genes: WP_041761525.1

Pyridoxine Metabolism
1. Pyridoxal oxidase (PYDXO), EC 1.4.3.5
   2 Hydrogen peroxide + Pyridoxamine => 2 H2O + Ammonium + 0.5 O2 + Pyridoxal  (cytosol)
   Genes: WP_041760368.1

Carbon fixation
1. Ribulose-bisphosphate carboxylase (RBCh), EC 4.1.1.39
   O2 + D-Ribulose 1,5-bisphosphate => 2-Phosphoglycolate + 3-Phospho-D-glycerate + 2 H+  (cytosol)
   Genes: WP_013678237.1 and WP_013678238.1

Nucleotides
1. Sulfate adenylyltransferase (SADT), EC 2.7.7.4
   ATP + H+ + Sulfate => Adenosine 5'-phosphosulfate + Diphosphate  (cytosol)
   Genes: WP_013676577.1 and WP_041759964.1

Secondary transporters
1. D sorbitol transport in via proton symport (SBTt2)
   H+ [extracellular space] + D-Sorbitol [extracellular space] => H+ [cytosol] + D-Sorbitol [cytosol]

Cofactor Metabolism
1. SHCHCS
   Isochorismate + Succinic semialdehyde => 2-Succinyl-6-hydroxy-2,4-cyclohexadiene-1-carboxylate + Pyruvate  (cytosol)
   Genes: WP_013677615.1
2. SHCHF2
   Fe2+ + Sirohydrochlorin 2 => 2 H+ + Siroheme  (cytosol)
   Genes: WP_013674852.1

Oxidoreduction of electron transfer metabolites
1. Succinyl-coA reductase (NADPH) (SSCOARy), EC 1.2.1.76
   H+ + Nicotinamide adenine dinucleotide phosphate - reduced + Succinyl-CoA <=> Coenzyme A + Nicotinamide adenine dinucleotide phosphate + Succinic semialdehyde  (cytosol)
   Genes: WP_041761446.1

Cofactor and Prosthetic Group Metabolism
1. Hydrogen peroxide reductase (thioredoxin) (THIORDXi), EC 1.11.1.16
   Hydrogen peroxide + Reduced thioredoxin => 2 H2O + Oxidized thioredoxin  (cytosol)
   Genes: WP_013677252.1 or (WP_013673696.1 and WP_013674357.1) or (WP_013673696.1 and WP_013678649.1)

Tryptophan metabolism
1. Tryptophan transaminase (TRPTA), EC 2.6.1.27
   2-Oxoglutarate + L-Tryptophan <=> L-Glutamate + Indolepyruvate  (cytosol)
   Genes: WP_013675655.1 or WP_013675657.1 or WP_013678023.1 or WP_013678025.1